Removal of superoxide radicals

Organism: Malus domestica
Source: Plant Reactome R-MDO-1119403

Inferred computationally, by protein orthology, from the curated rice pathway; names of forms and residue numbers follow that pathway's proteins.

Parent pathway: Reactive oxygen species (ROS) homeostasis

Steps (the source gives no order):

(1) Superoxide dismutase mt
Reaction: H+ + O2.- => O2 + H2O2
Compartment: mitochondrial matrix
Enzyme or catalyst: MD03G0044000 [mitochondrion]
Where:
  O2.- = superoxide
Follows, from another pathway: RBOHs generate superoxide from oxygen during respiration in the mitochondria (in Generation of superoxide radicals)

(2) Superoxide dismutase plastid
Reaction: 2 H+ [plastid stroma] + O2.- [plastid stroma] => H2O2 [plastid stroma] + O2 [plastid]
Enzyme or catalyst: SOD/SODCC [plastid], superoxide dismutase activity (EC 1.15.1.1)
Where:
  SOD/SODCC = any of Homologues of superoxide dismutase, Homologues of copper/zinc superoxide dismutase
  Homologues of superoxide dismutase = any of LOC103425598, LOC103451457
  Homologues of copper/zinc superoxide dismutase = any of MD11G0117300, LOC103428743
Follows, from another pathway: RBOH generate superoxide from oxygen in plastid (in Generation of superoxide radicals)
Leads on, in another pathway, to: Removal of superoxide radicals

(3) Catalase cytosol
Reaction: 2 H2O2 => H2O + O2
Compartment: cytosol
Enzyme or catalyst: catalase cytosol
Where:
  catalase cytosol = any of Homologues of OsAPx1 - Cytosolic Ascorbate Peroxidase encoding gene 1-8 (LOC_OS03G17690.1), LOC103415927
  Homologues of OsAPx1 - Cytosolic Ascorbate Peroxidase encoding gene 1-8 (LOC_OS03G17690.1) = any of LOC103413542, LOC103413735

Genes (8): LOC103413542, LOC103413735, LOC103415927, LOC103425598, LOC103428743, LOC103451457, MD03G0044000, MD11G0117300